Phosphotransferase system (PTS) - Caldimonas thermodepolymerans
KEGG pathway sthm02060
Organism: Caldimonas thermodepolymerans (Prokaryotes > Bacteria > Betaproteobacteria > Caldimonas)
The steps and any description are KEGG's general ones. This genome's genes are matched to them by orthology.
Class: Environmental Information Processing > Membrane transport

Interactions and regulation (reference wiring, genes placed by orthology)
  Key: -> activation, -| inhibition, => induced expression, =| repressed expression, --- binding, -+- dissociation, ..> indirect effect, -/- lost interaction, ... state change.
  ptsP -> IS481_03210 [ptsH] (phosphorylation)
  IS481_03210 [ptsH] -> IS481_03215 [manXa] (phosphorylation)
  IS481_03215 [manXa] is linked to D-Mannose 6-phosphate (relation type not given)
  D-Mannose is linked to IS481_03215 [manXa] (relation type not given)
  Nitrogen is linked to IS481_01775 [ptsN] (relation type not given)

Genes
  ptsP (IS481_15360): phosphoenolpyruvate--protein phosphotransferase [K08483; EC 2.7.3.9]
  IS481_03210: HPr family phosphocarrier protein [K02784]
  IS481_03215: PTS fructose transporter subunit IIA [K02793; EC 2.7.1.191]
  IS481_01775: PTS sugar transporter subunit IIA [K02806; EC 2.7.1.-]
